Glycerophospholipid metabolism - Pseudomonas khavaziana
KEGG pathway pkv00564
Organism: Pseudomonas khavaziana (Prokaryotes > Bacteria > other Gammaproteobacteria > Pseudomonas)
Genes are placed on KEGG's reference pathway by orthology. The organism may not use every step.
Only part of this genome's gene assignments is listed here.
Class: Metabolism > Lipid metabolism

Phosphatidylethanolamine (PE) biosynthesis, PA => PS => PE (module M00093, complete in this genome)
(1) Phosphatidate => CDP-diacylglycerol. Reaction R01799.
(2) CDP-diacylglycerol => Phosphatidylserine. CDP-diacylglycerol + L-Serine <=> CMP + Phosphatidylserine (R01800, EC 2.7.8.8). Catalysed by CDP-diacylglycerol---serine O-phosphatidyltransferase: pssA (QYQ93_13895); CDP-diacylglycerol---serine O-phosphatidyltransferase: pssA (QYQ93_24550).
(3) Phosphatidylserine => Phosphatidylethanolamine. Phosphatidylserine <=> Phosphatidylethanolamine + CO2 (R02055, EC 4.1.1.65). Catalysed by phosphatidylserine decarboxylase: asd (QYQ93_03390).

Further reactions
- 1,2-Diacyl-sn-glycerol => Phosphatidate. ATP + 1,2-Diacyl-sn-glycerol <=> ADP + Phosphatidate (R02240, EC 2.7.1.107). Catalysed by diacylglycerol kinase (ATP): QYQ93_06995.
- sn-Glycerol 3-phosphate <=> Glycerone phosphate. sn-Glycerol 3-phosphate + FAD <=> Glycerone phosphate + FADH2 (R00848, EC 1.1.5.3). Catalysed by glycerol-3-phosphate dehydrogenase: glpD (QYQ93_06630).
- sn-Glycerol 3-phosphate => 1-Acyl-sn-glycerol 3-phosphate. sn-Glycerol 3-phosphate + Acyl-CoA <=> 1-Acyl-sn-glycerol 3-phosphate + CoA (R00851, EC 2.3.1.15). Catalysed by glycerol-3-phosphate O-acyltransferase: plsB (QYQ93_07230).
- sn-Glycerol 3-phosphate => 1-Acyl-sn-glycerol 3-phosphate. Acyl phosphate + sn-Glycerol 3-phosphate <=> 1-Acyl-sn-glycerol 3-phosphate + Orthophosphate (R12241, EC 2.3.1.275). Catalysed by acyl phosphate:glycerol-3-phosphate acyltransferase: plsY (QYQ93_26600).
- Ethanolamine <=> Acetaldehyde. Ethanolamine <=> Acetaldehyde + Ammonia (R00749, EC 4.3.1.7). Catalysed by ethanolamine ammonia-lyase small subunit: eutC (QYQ93_25815).
- CDP-diacylglycerol => Phosphatidylglycerophosphate. CDP-diacylglycerol + sn-Glycerol 3-phosphate <=> CMP + Phosphatidylglycerophosphate (R01801, EC 2.7.8.5). Catalysed by CDP-diacylglycerol---glycerol-3-phosphate 3-phosphatidyltransferase: pgsA (QYQ93_11055).
- Phosphatidylglycerol => Cardiolipin. 2 Phosphatidylglycerol <=> Cardiolipin + Glycerol (R07390, EC 2.7.8.-). Catalysed by cardiolipin synthase A/B: QYQ93_07910, clsB (QYQ93_26085).

Modules complete in this genome
- Phosphatidylethanolamine (PE) biosynthesis, PA => PS => PE (M00093)
